Carbohydrate metabolism > nucleotide sugar biosynthesis > UDP-D-glucuronic acid biosynthesis
Salvia bowleyana, MapMan bin assignment (PLAZA 5.0)

Identifier: 3.13.3
Parent bin: Carbohydrate metabolism > nucleotide sugar biosynthesis
Child terms with annotated genes: Carbohydrate metabolism > nucleotide sugar biosynthesis > UDP-D-glucuronic acid biosynthesis > UDP-D-glucose 6-dehydrogenase (4); Carbohydrate metabolism > nucleotide sugar biosynthesis > UDP-D-glucuronic acid biosynthesis > myo-inositol oxidation pathway (MIOP) (5)

Carbohydrate metabolism > nucleotide sugar biosynthesis > UDP-D-glucuronic acid biosynthesis > UDP-D-glucose 6-dehydrogenase (4):
SalBow1G0817, SalBow5G4084, SalBow1G4912, SalBow5G5109

Carbohydrate metabolism > nucleotide sugar biosynthesis > UDP-D-glucuronic acid biosynthesis > myo-inositol oxidation pathway (MIOP) (5):
SalBow7G3047, SalBow3G2179, SalBow1G7888, SalBow1G0398, SalBow7G3728
